One subsystem of Aeromonas_bestiarum_S19_bc19_testmultiplegenomes (TheMEMOLab/SalmonMicrobialGenomeAtlas_SMGA), a genome-scale metabolic model of Aeromonas bestiarum: 16 reactions and 8 genes.

1. 2-Deoxy-D-glucose 6-phosphate phosphohydrolase, EC 3.1.3.68
   2-Deoxy-D-glucose 6-phosphate + H2O <=> 2-deoxy-D-glucose + H+ + phosphate  (cytosol)
   Genes: Aeromonas_bestiarum_S19_bc19__testmultiplegenomes.RAST.CDS.4190

2. 1,4-beta-D-Glucan glucohydrolase, EC 3.2.1.21, 3.2.1.74
   cellobiose + H2O => 2 D-glucose  (cytosol)
   Genes: Aeromonas_bestiarum_S19_bc19__testmultiplegenomes.RAST.CDS.3566

3. Maltose phosphorylase
   Maltose + phosphate <=> beta D-Glucose 1-phosphate + D-glucose  (cytosol)
   Genes: Aeromonas_bestiarum_S19_bc19__testmultiplegenomes.RAST.CDS.3763

4. trehalose-6-phosphate hydrolase, EC 3.2.1.122, 3.2.1.93
   H2O + alpha,alpha-Trehalose 6-phosphate => D-Glucose 6-phosphate + D-glucose  (cytosol)
   Genes: Aeromonas_bestiarum_S19_bc19__testmultiplegenomes.RAST.CDS.536 or Aeromonas_bestiarum_S19_bc19__testmultiplegenomes.RAST.CDS.2236

5. Amylomaltase (maltotriose), EC 2.4.1.25
   Maltose + maltotriose => D-glucose + Maltotetraose  (cytosol)
   Genes: Aeromonas_bestiarum_S19_bc19__testmultiplegenomes.RAST.CDS.2445

6. Amylomaltase (maltotetraose), EC 2.4.1.25
   Maltose + Maltotetraose => D-glucose + maltopentaose  (cytosol)
   Genes: Aeromonas_bestiarum_S19_bc19__testmultiplegenomes.RAST.CDS.2445

7. Amylomaltase (maltopentaose), EC 2.4.1.25
   Maltose + maltopentaose => D-glucose + Maltohexaose  (cytosol)
   Genes: Aeromonas_bestiarum_S19_bc19__testmultiplegenomes.RAST.CDS.2445

8. Amylomaltase (maltohexaose), EC 2.4.1.25
   Maltose + Maltohexaose => D-glucose + maltoheptaose  (cytosol)
   Genes: Aeromonas_bestiarum_S19_bc19__testmultiplegenomes.RAST.CDS.2445

9. Maltodextrin glucosidase (maltohexaose), EC 3.2.1.20
   H2O + Maltohexaose => D-glucose + maltopentaose  (cytosol)
   Genes: Aeromonas_bestiarum_S19_bc19__testmultiplegenomes.RAST.CDS.1566

10. Maltodextrin glucosidase (maltopentaose), EC 3.2.1.20, 3.2.1.74
   H2O + maltopentaose => D-glucose + Maltotetraose  (cytosol)
   Genes: Aeromonas_bestiarum_S19_bc19__testmultiplegenomes.RAST.CDS.1566

11. Maltodextrin phosphorylase (maltopentaose), EC 2.4.1.1
   maltopentaose + phosphate <=> D-Glucose 1-phosphate + Maltotetraose  (cytosol)
   Genes: Aeromonas_bestiarum_S19_bc19__testmultiplegenomes.RAST.CDS.3763

12. Maltodextrin phosphorylase (maltohexaose), EC 2.4.1.1
   Maltohexaose + phosphate <=> D-Glucose 1-phosphate + maltopentaose  (cytosol)
   Genes: Aeromonas_bestiarum_S19_bc19__testmultiplegenomes.RAST.CDS.3763

13. maltodextrin phosphorylase
   Maltotetraose + phosphate => D-Glucose 1-phosphate + maltotriose  (cytosol)
   Genes: Aeromonas_bestiarum_S19_bc19__testmultiplegenomes.RAST.CDS.3763

14. Maltodextrin Glucosidase (Maltotriose), EC 3.2.1.20
   H2O + maltotriose => D-glucose + Maltose  (cytosol)
   Genes: Aeromonas_bestiarum_S19_bc19__testmultiplegenomes.RAST.CDS.1566

15. Alpha-Glucosidase, EC 3.2.1.20
   H2O + Maltose => 2 D-glucose  (cytosol)
   Genes: Aeromonas_bestiarum_S19_bc19__testmultiplegenomes.RAST.CDS.1566

16. maltose O-acetyltransferase, EC 2.3.1.79
   Acetyl-CoA + Maltose <=> Acetyl-maltose + CoA  (cytosol)
   Genes: Aeromonas_bestiarum_S19_bc19__testmultiplegenomes.RAST.CDS.1127

Genes: Aeromonas_bestiarum_S19_bc19__testmultiplegenomes.RAST.CDS.4190, Aeromonas_bestiarum_S19_bc19__testmultiplegenomes.RAST.CDS.2445, Aeromonas_bestiarum_S19_bc19__testmultiplegenomes.RAST.CDS.3566, Aeromonas_bestiarum_S19_bc19__testmultiplegenomes.RAST.CDS.1566, Aeromonas_bestiarum_S19_bc19__testmultiplegenomes.RAST.CDS.1127, Aeromonas_bestiarum_S19_bc19__testmultiplegenomes.RAST.CDS.3763, Aeromonas_bestiarum_S19_bc19__testmultiplegenomes.RAST.CDS.536, Aeromonas_bestiarum_S19_bc19__testmultiplegenomes.RAST.CDS.2236

Subsystem: Starch and sucrose metabolism